Thiamine diphosphate biosynthesis in Hufsiella ginkgonis

Class: Cofactor biosynthesis. Proteins placed by automatic annotation (unreviewed entries).

Sub-pathway: thiamine diphosphate from thiamine phosphate
Step 1 of 1: thiamine-phosphate kinase (EC 2.7.4.16). Genes: thiL (GS398_05400, A0A7K1XUN5)
  thiamine phosphate + ATP = thiamine diphosphate + ADP [RHEA:15913]
